Glycolysis / Gluconeogenesis in Bellilinea caldifistulae GOMI 1
Subsystem of EMBL GEMs Bellilinea caldifistulae GOMI 1, a genome-scale metabolic model of Bellilinea caldifistulae GOMI 1. It holds 20 reactions and 29 genes.
The model file names no subsystems; reactions are grouped by the subsystem or pathway that their identifiers have in BiGG, VMH, KEGG or MetaCyc, so a group may be only a fragment of its pathway.

1. Alcohol dehydrogenase (ethanol, NADP), EC 1.1.1.1, 1.1.1.184, 1.1.1.2
   Ethanol + NADP+ <-> Acetaldehyde + H+ + NADPH  (cytosol)
   Genes: WP_061913280.1

2. Enolase, EC 4.2.1.11
   D-Glycerate 2-phosphate <-> H2O + Phosphoenolpyruvate  (cytosol)
   Genes: WP_061915598.1

3. Pyruvate kinase, EC 2.7.1.40
   ADP + H+ + Phosphoenolpyruvate -> ATP + Pyruvate  (cytosol)
   Genes: WP_061916196.1

4. L-lactate dehydrogenase, EC 1.1.1.27
   L-Lactate + NAD+ <-> H+ + NADH + Pyruvate  (cytosol)
   Genes: WP_061918080.1

5. Pyruvate-ferredoxin oxidoreductase, EC 1.2.7.1, 1.2.7.11
   CoA + Pyruvate + 2 Oxidized ferredoxin -> Acetyl-CoA + CO2 + H+ + 2 Reduced ferredoxin  (cytosol)
   Genes: WP_061914010.1

6. Glucose-1-phosphatase, EC 3.1.3.10
   D-Glucose 1-phosphate + H2O -> D-Glucose + Phosphate  (periplasm)
   Genes: WP_061913298.1

7. Glycine-cleavage complex, EC 1.8.1.4
   NAD+ + Dihydrolipolprotein -> H+ + NADH + Lipoylprotein  (cytosol)

8. PEPCK re, EC 4.1.1.32
   GTP + Oxaloacetate -> CO2 + GDP + Phosphoenolpyruvate  (cytosol)
   Genes: WP_061916710.1

9. Phosphoglycerate mutase, EC 5.4.2.12
   D-Glycerate 2-phosphate <-> 3-Phospho-D-glycerate  (cytosol)
   Genes: WP_061913056.1 or WP_061913220.1 or WP_061914054.1 or WP_061916989.1 or WP_061917154.1

10. Phosphoglycerate kinase, EC 2.7.2.3
   3-Phospho-D-glycerate + ATP <-> 3-Phospho-D-glyceroyl phosphate + ADP  (cytosol)
   Genes: WP_061917992.1

11. Glyceraldehyde-3-phosphate dehydrogenase, EC 1.2.1.59
   Glyceraldehyde 3-phosphate + NAD+ + Phosphate <-> 3-Phospho-D-glyceroyl phosphate + H+ + NADH  (cytosol)
   Genes: WP_061917994.1

12. Fructose-bisphosphate aldolase, EC 4.1.2.13
   D-Fructose 1,6-bisphosphate <-> Dihydroxyacetone phosphate + Glyceraldehyde 3-phosphate  (cytosol)
   Genes: WP_061913509.1 or WP_061913720.1

13. Triose-phosphate isomerase, EC 5.3.1.1
   Dihydroxyacetone phosphate <-> Glyceraldehyde 3-phosphate  (cytosol)
   Genes: WP_061915566.1 or WP_061917992.1

14. Fructose-bisphosphatase, EC 3.1.3.11
   D-Fructose 1,6-bisphosphate + H2O -> D-Fructose 6-phosphate + Phosphate  (cytosol)
   Genes: WP_061919506.1

15. Phosphofructokinase, EC 2.7.1.11
   ATP + D-Fructose 6-phosphate -> ADP + D-Fructose 1,6-bisphosphate + H+  (cytosol)
   Genes: WP_061917853.1 or WP_061917932.1 or WP_061918742.1

16. Glucose-6-phosphate phosphatase, EC 3.1.3.9
   D-Glucose 6-phosphate + H2O -> D-Glucose + Phosphate  (cytosol)
   Genes: WP_061919342.1

17. Hexokinase (D-glucose:ATP), EC 2.7.1.2
   ATP + D-Glucose -> ADP + D-Glucose 6-phosphate + H+  (cytosol)
   Genes: WP_061915097.1 or WP_061915808.1 or WP_061917998.1

18. Glycogen phosphorylase
   Glycogen + Phosphate -> D-Glucose 1-phosphate  (cytosol)
   Genes: WP_061912870.1

19. Glucose-1-phosphate adenylyltransferase, EC 2.7.7.27
   ATP + D-Glucose 1-phosphate + H+ -> ADPglucose + Diphosphate  (cytosol)
   Genes: WP_061913298.1 or WP_061917729.1

20. Glycogen synthase (ADPGlc), EC 2.4.1.21
   ADPglucose -> ADP + Glycogen + H+  (cytosol)
   Genes: WP_082149111.1 or WP_082149128.1

Genes: WP_061913280.1, WP_061915598.1, WP_061913509.1, WP_061913720.1, WP_061919506.1, WP_061913298.1, WP_061919342.1, WP_061917994.1, WP_061912870.1, WP_082149111.1, WP_082149128.1, WP_061917729.1, WP_061915097.1, WP_061915808.1, WP_061917998.1, WP_061918080.1, WP_061916710.1, WP_061917853.1, WP_061917932.1, WP_061918742.1, WP_061917992.1, WP_061913056.1, WP_061913220.1, WP_061914054.1, WP_061916989.1, WP_061917154.1, WP_061914010.1, WP_061916196.1, WP_061915566.1